MapMan bin: Chromatin organisation > DNA methylation > RNA-independent DNA methylation > chromatin remodeling factor (DDM1)
Species: Oryza brachyantha
Database: MapMan bin assignment (PLAZA 5.0)
Identifier: 12.5.2.1
Parent bin: Chromatin organisation > DNA methylation > RNA-independent DNA methylation

Genes assigned to this bin (1):
- LOC102719575 (ATP-dependent DNA helicase DDM1)
